2-oxoisovalerate dehydrogenase subunit beta, mitochondrial (Pyruvate dehydrogenase E1 component subunit beta, mitochondrial, Pdhb, UniProt Q9D051)

Organism: Mus musculus
EC: 1.2.4.1

Function
The pyruvate dehydrogenase complex catalyzes the overall conversion of pyruvate to acetyl-CoA and CO(2), and thereby links the glycolytic pathway to the tricarboxylic cycle.

Reactions catalysed
3-Methyl-1-hydroxybutyl-ThPP + Lipoamide => S-(3-Methylbutanoyl)-dihydrolipoamide-E
3-Methyl-1-hydroxybutyl-ThPP + 2-Methyl-1-hydroxypropyl-ThPP  => Thiamine pyrophosphate
2-Methyl-1-hydroxypropyl-ThPP  => S-(2-Methylpropionyl)-dihydrolipoamide-E
Lipoamide + 2-Methyl-1-hydroxypropyl-ThPP  => S-(2-Methylbutanoyl)-dihydrolipoamide + Thiamine pyrophosphate
Lipoamide => S-(2-Methylpropionyl)-dihydrolipoamide-E